Menaquinone biosynthesis in Ligilactobacillus apodemi DSM 16634 = JCM 16172

Class: Quinol/quinone metabolism. Proteins placed by automatic annotation (unreviewed entries).

Other members. Genes: FC32_GL000073 (A0A0R1TX13), FC32_GL000442 (A0A0R1U157)
